Organism: Asparagus officinalis
Source: MapMan bin assignment (PLAZA 5.0)

Genes assigned to this bin (1):
- evm.TU.AsparagusV1_04.813.V1.1

MapMan bin: Amino acid metabolism > biosynthesis > aspartate family > aspartate-derived amino acids > lysine > hydroxy-tetrahydrodihydrodipicolinate reductase
Identifier: 4.1.2.2.3.2
Parent bin: Amino acid metabolism > biosynthesis > aspartate family > aspartate-derived amino acids > lysine
